Organism: Corchorus olitorius

Inferred computationally, by protein orthology, from the curated rice pathway; names of forms and residue numbers follow that pathway's proteins.

Steps, following the curated links (steps without a link are placed after those that make their inputs):

Step 1: Glutaminase
Inputs: L-Gln + H2O
Outputs: L-Glu + NH3
Location: cytosol
Catalyst: glutaminase, glutaminase activity (EC 3.5.1.2)
Where:
  L-Gln = L-glutamine zwitterion
  L-Glu = L-glutamate(1-)
  glutaminase = any of A0A1R3ILZ4, Homologues of LOC_Os06g15420
  Homologues of LOC_Os06g15420 = any of A0A1R3KAL3, A0A1R3J6J8
Followed by: step 2

Step 2: glutamate 5-kinase
Inputs: L-Glu + ATP
Outputs: L-glutamate-5-phosphate + ADP
Location: cytosol
Catalyst: Homologues of Glutamate 5-kinase/Glutamate-5-semialdehyde dehydrogenase (LOC_OS05G38150), glutamate 5-kinase activity (EC 2.7.2.11)
Where:
  L-glutamate-5-phosphate = L-gamma-glutamyl phosphate
  Homologues of Glutamate 5-kinase/Glutamate-5-semialdehyde dehydrogenase (LOC_OS05G38150) = any of A0A1R3JQX9, A0A1R3I201
Followed by: step 3

Step 3: glutamate-5-semialdehyde dehydrogenase
Inputs: L-glutamate-5-phosphate + NADPH + H+
Outputs: L-Glu5S + Pi + NADP+
Location: cytosol
Catalyst: Homologues of Glutamate 5-kinase/Glutamate-5-semialdehyde dehydrogenase (LOC_OS05G38150), glutamate-5-semialdehyde dehydrogenase (NADP+) activity (EC 1.2.1.41)
Where:
  L-Glu5S = L-glutamic 5-semialdehyde zwitterion
Followed by: step 5
Leads on, in another pathway, to: ornithine aminotransferase

Step 4: arginase
Inputs: L-Arg + H2O
Outputs: L-Orn + Urea
Location: cytosol
Catalyst: Homologues of arginase (LOC_Os04g01590), arginase activity (EC 3.5.3.1)
Where:
  L-Arg = L-argininium(1+)
  L-Orn = L-ornithinium(1+)
  Homologues of arginase (LOC_Os04g01590) = any of A0A1R3I8W3, A0A1R3I8W9
Follows, from another pathway: Synthesis of Arginine from L-argininosuccinate
Followed by: step 5, step 6
Leads on, in another pathway, to: ornithine carbamoyltransferase; ornithine aminotransferase; Conversion of L-Ornithine to L-citrulline

Step 5: ornithine aminotransferase (L-glutamate-5-semialdehyde to L-ornithine)
Inputs: L-Glu + L-Glu5S
Outputs: L-Orn + 2OG
Location: cytosol
Where:
  2OG = 2-oxoglutarate(2-)
Follows, from another pathway: ornithine carbamoyltransferase

Step 6: ornithine carbamoyltransferase (L-ornithine to L-citrulline)
Inputs: L-Orn + CAP
Outputs: L-Cit + Pi
Location: cytosol
Where:
  CAP = carbamoyl phosphate(2-)
  L-Cit = L-citrulline zwitterion
Follows, from another pathway: Synthesis of L-Ornithine catalyzed by deacetylase; ornithine aminotransferase

Step 7: Proline dehydrogenase
Inputs: FAD + L-Pro
Outputs: FADH2 + 1PYR-5COOH
Location: mitochondrial matrix
Catalyst: A0A1R3IMN7, proline dehydrogenase activity (EC 1.5.5.2)
Where:
  L-Pro = L-proline zwitterion
  1PYR-5COOH = (S)-1-pyrroline-5-carboxylate
Leads on, in another pathway, to: 1-pyrroline-5-carboxylate dehydrogenase

Members (8): A0A1R3I201, A0A1R3I8W3, A0A1R3I8W9, A0A1R3ILZ4, A0A1R3IMN7, A0A1R3J6J8, A0A1R3JQX9, A0A1R3KAL3

These steps make up the pathway: Citrulline biosynthesis
Plant Reactome R-COL-1119495; GO: L-citrulline biosynthetic process (GO:0019240)

Parent pathway: Amino acid biosynthesis